MapMan bin: Cytoskeleton organisation > microfilament network > myosin microfilament-based motor protein activities > myosin receptor MyoB activities > MyoB class-IIb myosin receptor
Species: Solanum tuberosum
Database: MapMan bin assignment (Mercator4 v7, UniTato)
Identifier: 20.2.4.3.3
Parent bin: Cytoskeleton organisation > microfilament network > myosin microfilament-based motor protein activities > myosin receptor MyoB activities

Genes assigned to this bin (2):
- Soltu.DM.10G025730
- Soltu.DM.11G017720
